Cell Envelope Biosynthesis in Thalassospira alkalitolerans JCM 18968
Subsystem of EMBL GEMs Thalassospira alkalitolerans JCM 18968, a genome-scale metabolic model of Thalassospira alkalitolerans JCM 18968. It holds 113 reactions and 46 genes.
The model file names no subsystems; reactions are grouped by the subsystem or pathway that their identifiers have in BiGG, VMH, KEGG or MetaCyc, so a group may be only a fragment of its pathway.

1. 3-oxoacyl-[acyl-carrier-protein] reductase (n-C4:0), EC 1.1.1.100
   Acetoacetyl-ACP + H+ + NADPH <-> (3R)-3-Hydroxyacyl-[acyl-carrier protein] + NADP+  (cytosol)
   Genes: WP_085616058.1 or WP_085616938.1 or WP_085619065.1 or WP_085620125.1 or WP_085620638.1 or WP_085621059.1

2. 3-hydroxyacyl-[acyl-carrier-protein] dehydratase (n-C4:0), EC 4.2.1.58
   (3R)-3-Hydroxyacyl-[acyl-carrier protein] -> But-2-enoyl-[acyl-carrier protein] + H2O  (cytosol)
   Genes: WP_085617448.1

3. Enoyl-[acyl-carrier-protein] reductase (NADH) (n-C4:0), EC 2.3.1.-
   But-2-enoyl-[acyl-carrier protein] + H+ + NADH -> Butyryl-ACP (n-C4:0ACP) + NAD+  (cytosol)
   Genes: WP_085614650.1 or WP_085618560.1 or WP_085620409.1

4. 3-oxoacyl-[acyl-carrier-protein] synthase (n-C6:0), EC 2.3.1.86
   Butyryl-ACP (n-C4:0ACP) + H+ + Malonyl-[acyl-carrier protein] -> 3-Oxohexanoyl-[acyl-carrier protein] + Acyl carrier protein + CO2  (cytosol)
   Genes: WP_085617258.1 or WP_085618944.1 or WP_085620636.1

5. 3-oxoacyl-[acyl-carrier-protein] reductase (n-C6:0), EC 2.3.1.86
   3-Oxohexanoyl-[acyl-carrier protein] + H+ + NADPH <-> (R)-3-Hydroxyhexanoyl-[acyl-carrier protein] + NADP+  (cytosol)
   Genes: WP_085616058.1 or WP_085616938.1 or WP_085619065.1 or WP_085620125.1 or WP_085620638.1 or WP_085621059.1

6. 3-hydroxyacyl-[acyl-carrier-protein] dehydratase (n-C6:0), EC 4.2.1.59
   (R)-3-Hydroxyhexanoyl-[acyl-carrier protein] -> H2O + Trans-Hex-2-enoyl-[acyl-carrier protein]  (cytosol)
   Genes: WP_085617448.1

7. Enoyl-[acyl-carrier-protein] reductase (NADH) (n-C6:0), EC 2.3.1.-
   H+ + NADH + Trans-Hex-2-enoyl-[acyl-carrier protein] -> Hexanoyl-ACP (n-C6:0ACP) + NAD+  (cytosol)
   Genes: WP_085614650.1 or WP_085618560.1 or WP_085620409.1

8. 3-oxoacyl-[acyl-carrier-protein] synthase (n-C8:0), EC 2.3.1.86
   H+ + Hexanoyl-ACP (n-C6:0ACP) + Malonyl-[acyl-carrier protein] -> 3-Oxooctanoyl-[acyl-carrier protein] + Acyl carrier protein + CO2  (cytosol)
   Genes: WP_085617258.1 or WP_085618944.1 or WP_085620636.1

9. 3-oxoacyl-[acyl-carrier-protein] reductase (n-C8:0), EC 2.3.1.86
   3-Oxooctanoyl-[acyl-carrier protein] + H+ + NADPH <-> (R)-3-Hydroxyoctanoyl-[acyl-carrier protein] + NADP+  (cytosol)
   Genes: WP_085616058.1 or WP_085616938.1 or WP_085619065.1 or WP_085620125.1 or WP_085620638.1 or WP_085621059.1

10. 3-hydroxyacyl-[acyl-carrier-protein] dehydratase (n-C8:0), EC 4.2.1.59
   (R)-3-Hydroxyoctanoyl-[acyl-carrier protein] -> H2O + Trans-Oct-2-enoyl-[acyl-carrier protein]  (cytosol)
   Genes: WP_085617448.1

11. Enoyl-[acyl-carrier-protein] reductase (NADH) (n-C8:0), EC 2.3.1.-
   H+ + NADH + Trans-Oct-2-enoyl-[acyl-carrier protein] -> NAD+ + Octanoyl-ACP (n-C8:0ACP)  (cytosol)
   Genes: WP_085614650.1 or WP_085618560.1 or WP_085620409.1

12. 3-oxoacyl-[acyl-carrier-protein] synthase (n-C10:0), EC 2.3.1.86
   H+ + Malonyl-[acyl-carrier protein] + Octanoyl-ACP (n-C8:0ACP) -> 3-Oxodecanoyl-[acyl-carrier protein] + Acyl carrier protein + CO2  (cytosol)
   Genes: WP_085617258.1 or WP_085618944.1 or WP_085620636.1

13. 3-oxoacyl-[acyl-carrier-protein] reductase (n-C10:0), EC 2.3.1.86
   3-Oxodecanoyl-[acyl-carrier protein] + H+ + NADPH <-> (R)-3-Hydroxydecanoyl-[acyl-carrier protein] + NADP+  (cytosol)
   Genes: WP_085616058.1 or WP_085616938.1 or WP_085619065.1 or WP_085620125.1 or WP_085620638.1 or WP_085621059.1

14. 3-hydroxyacyl-[acyl-carrier-protein] dehydratase (n-C10:0), EC 4.2.1.59
   (R)-3-Hydroxydecanoyl-[acyl-carrier protein] -> H2O + Trans-Dec-2-enoyl-[acyl-carrier protein]  (cytosol)
   Genes: WP_085617448.1

15. Enoyl-[acyl-carrier-protein] reductase (NADH) (n-C10:0), EC 2.3.1.-
   H+ + NADH + Trans-Dec-2-enoyl-[acyl-carrier protein] -> Decanoyl-ACP (n-C10:0ACP) + NAD+  (cytosol)
   Genes: WP_085614650.1 or WP_085618560.1 or WP_085620409.1

16. 3-oxoacyl-[acyl-carrier-protein] synthase (n-C12:0), EC 2.3.1.86
   Decanoyl-ACP (n-C10:0ACP) + H+ + Malonyl-[acyl-carrier protein] -> 3-Oxododecanoyl-[acyl-carrier protein] + Acyl carrier protein + CO2  (cytosol)
   Genes: WP_085617258.1 or WP_085618944.1 or WP_085620636.1

17. 3-oxoacyl-[acyl-carrier-protein] reductase (n-C12:0), EC 2.3.1.86
   3-Oxododecanoyl-[acyl-carrier protein] + H+ + NADPH <-> (R)-3-Hydroxydodecanoyl-[acyl-carrier protein] + NADP+  (cytosol)
   Genes: WP_085616058.1 or WP_085616938.1 or WP_085619065.1 or WP_085620125.1 or WP_085620638.1 or WP_085621059.1

18. 3-hydroxyacyl-[acyl-carrier-protein] dehydratase (n-C12:0), EC 4.2.1.59
   (R)-3-Hydroxydodecanoyl-[acyl-carrier protein] -> H2O + Trans-Dodec-2-enoyl-[acyl-carrier protein]  (cytosol)
   Genes: WP_085617448.1

19. Enoyl-[acyl-carrier-protein] reductase (NADH) (n-C12:0), EC 2.3.1.-
   H+ + NADH + Trans-Dodec-2-enoyl-[acyl-carrier protein] -> Dodecanoyl-ACP (n-C12:0ACP) + NAD+  (cytosol)
   Genes: WP_085614650.1 or WP_085618560.1 or WP_085620409.1

20. 3-oxoacyl-[acyl-carrier-protein] synthase (n-C14:0), EC 2.3.1.86
   Dodecanoyl-ACP (n-C12:0ACP) + H+ + Malonyl-[acyl-carrier protein] -> 3-Oxotetradecanoyl-[acyl-carrier protein] + Acyl carrier protein + CO2  (cytosol)
   Genes: WP_085617258.1 or WP_085618944.1 or WP_085620636.1

21. 3-oxoacyl-[acyl-carrier-protein] reductase (n-C14:0), EC 2.3.1.86
   3-Oxotetradecanoyl-[acyl-carrier protein] + H+ + NADPH <-> (R)-3-Hydroxytetradecanoyl-[acyl-carrier protein] + NADP+  (cytosol)
   Genes: WP_085616058.1 or WP_085616938.1 or WP_085619065.1 or WP_085620125.1 or WP_085620638.1 or WP_085621059.1

22. 3-hydroxyacyl-[acyl-carrier-protein] dehydratase (n-C14:0), EC 4.2.1.59
   (R)-3-Hydroxytetradecanoyl-[acyl-carrier protein] -> H2O + Trans-Tetradec-2-enoyl-[acyl-carrier protein]  (cytosol)
   Genes: WP_085617448.1

23. Enoyl-[acyl-carrier-protein] reductase (NADH) (n-C14:0), EC 2.3.1.-
   H+ + NADH + Trans-Tetradec-2-enoyl-[acyl-carrier protein] -> Myristoyl-ACP (n-C14:0ACP) + NAD+  (cytosol)
   Genes: WP_085614650.1 or WP_085618560.1 or WP_085620409.1

24. 3-oxoacyl-[acyl-carrier-protein] synthase (n-C16:0), EC 2.3.1.86
   H+ + Malonyl-[acyl-carrier protein] + Myristoyl-ACP (n-C14:0ACP) -> 3-Oxohexadecanoyl-[acyl-carrier protein] + Acyl carrier protein + CO2  (cytosol)
   Genes: WP_085617258.1 or WP_085618944.1 or WP_085620636.1

25. 3-oxoacyl-[acyl-carrier-protein] reductase (n-C16:0), EC 2.3.1.86
   3-Oxohexadecanoyl-[acyl-carrier protein] + H+ + NADPH <-> R-3-hydroxypalmitoyl-[acyl-carrier protein] + NADP+  (cytosol)
   Genes: WP_085616058.1 or WP_085616938.1 or WP_085619065.1 or WP_085620125.1 or WP_085620638.1 or WP_085621059.1

26. 3-hydroxyacyl-[acyl-carrier-protein] dehydratase (n-C16:0), EC 4.2.1.59
   R-3-hydroxypalmitoyl-[acyl-carrier protein] -> H2O + Trans-Hexadec-2-enoyl-[acyl-carrier protein]  (cytosol)
   Genes: WP_085617448.1

27. Enoyl-[acyl-carrier-protein] reductase (NADH) (n-C16:0), EC 1.3.1.9
   H+ + NADH + Trans-Hexadec-2-enoyl-[acyl-carrier protein] -> NAD+ + Palmitoyl-ACP (n-C16:0ACP)  (cytosol)
   Genes: WP_085614650.1 or WP_085618560.1 or WP_085620409.1

28. 3-oxoacyl-[acyl-carrier-protein] synthase (n-C18:0), EC 2.3.1.41
   H+ + Malonyl-[acyl-carrier protein] + Palmitoyl-ACP (n-C16:0ACP) -> 3-Oxooctadecanoyl-[acyl-carrier protein] + Acyl carrier protein + CO2  (cytosol)
   Genes: WP_085617258.1 or WP_085618944.1 or WP_085620636.1

29. 3-oxoacyl-[acyl-carrier-protein] reductase (n-C18:0), EC 1.1.1.100
   3-Oxooctadecanoyl-[acyl-carrier protein] + H+ + NADPH <-> (R)-3-Hydroxyoctadecanoyl-[acyl-carrier protein] + NADP+  (cytosol)
   Genes: WP_085616058.1 or WP_085616938.1 or WP_085619065.1 or WP_085620125.1 or WP_085620638.1 or WP_085621059.1

30. 3-hydroxyacyl-[acyl-carrier-protein] dehydratase (n-C18:0), EC 4.2.1.61
   (R)-3-Hydroxyoctadecanoyl-[acyl-carrier protein] -> H2O + Trans-octadec-2-enoyl-[acyl-carrier protein]  (cytosol)
   Genes: WP_085617448.1

31. Enoyl-[acyl-carrier-protein] reductase (NADH) (n-C18:0), EC 1.3.1.9
   H+ + NADH + Trans-octadec-2-enoyl-[acyl-carrier protein] -> NAD+ + Octadecanoyl-ACP (n-C18:0ACP)  (cytosol)
   Genes: WP_085614650.1 or WP_085618560.1 or WP_085620409.1

32. Enoyl-[acyl-carrier-protein] reductase (NADPH) (n-C18:0), EC 1.3.1.10
   H+ + NADPH + Trans-octadec-2-enoyl-[acyl-carrier protein] -> NADP+ + Octadecanoyl-ACP (n-C18:0ACP)  (cytosol)
   Genes: WP_085614650.1 or WP_085618560.1

33. Acyl-[acyl-carrier-protein] synthetase (n-C14:0), EC 6.2.1.20
   Acyl carrier protein + ATP + Tetradecanoate (n-C14:0) -> AMP + Myristoyl-ACP (n-C14:0ACP) + Diphosphate  (cytosol)
   Genes: WP_085616527.1 or (WP_085618959.1 and WP_085620637.1)

34. Acyl-[acyl-carrier-protein] synthetase  (n-C14:1), EC 6.2.1.20
   Acyl carrier protein + ATP + Tetradecenoate (n-C14:1) -> AMP + Diphosphate + Cis-tetradec-7-enoyl-[acyl-carrier protein] (n-C14:1)  (cytosol)
   Genes: WP_085616527.1 or (WP_085618959.1 and WP_085620637.1)

35. 3-oxoacyl-[acyl-carrier-protein] synthase (n-C16:1), EC 2.3.1.41
   H+ + Malonyl-[acyl-carrier protein] + Cis-tetradec-7-enoyl-[acyl-carrier protein] (n-C14:1) -> 3-oxo-cis-palm-9-eoyl-[acyl-carrier protein] + Acyl carrier protein + CO2  (cytosol)
   Genes: WP_085617258.1 or WP_085618944.1 or WP_085620636.1

36. 3-oxoacyl-[acyl-carrier-protein] reductase (n-C16:1), EC 1.1.1.100
   3-oxo-cis-palm-9-eoyl-[acyl-carrier protein] + H+ + NADPH -> (R)-3-hydroxy-cis-palm-9-eoyl-[acyl-carrier protein] + NADP+  (cytosol)
   Genes: WP_085616058.1 or WP_085616938.1 or WP_085619065.1 or WP_085620125.1 or WP_085620638.1 or WP_085621059.1

37. 3-hydroxyacyl-[acyl-carrier-protein] dehydratase (n-C16:1), EC 4.2.1.61
   (R)-3-hydroxy-cis-palm-9-eoyl-[acyl-carrier protein] -> H2O + Trans-3-cis-9-palmitoleoyl-[acyl-carrier protein]  (cytosol)
   Genes: WP_085617448.1

38. Enoyl-[acyl-carrier-protein] reductase (NADH) (n-C16:1), EC 1.3.1.9
   H+ + NADH + Trans-3-cis-9-palmitoleoyl-[acyl-carrier protein] -> Cis-hexadec-9-enoyl-[acyl-carrier protein] (n-C16:1) + NAD+  (cytosol)
   Genes: WP_085614650.1 or WP_085618560.1 or WP_085620409.1

39. 3-oxoacyl-[acyl-carrier-protein] synthase (n-C18:1), EC 2.3.1.179
   H+ + Cis-hexadec-9-enoyl-[acyl-carrier protein] (n-C16:1) + Malonyl-[acyl-carrier protein] -> 3-oxo-cis-vacc-11-enoyl-[acyl-carrier protein] + Acyl carrier protein + CO2  (cytosol)
   Genes: WP_085617258.1 or WP_085618944.1 or WP_085620636.1

40. 3-oxoacyl-[acyl-carrier-protein] reductase (n-C18:1), EC 1.1.1.100
   3-oxo-cis-vacc-11-enoyl-[acyl-carrier protein] + H+ + NADPH -> (R)-3-hydroxy-cis-vacc-11-enoyl-[acyl-carrier protein] + NADP+  (cytosol)
   Genes: WP_085616058.1 or WP_085616938.1 or WP_085619065.1 or WP_085620125.1 or WP_085620638.1 or WP_085621059.1

41. 3-hydroxyacyl-[acyl-carrier-protein] dehydratase (n-C18:1), EC 4.2.1.61
   (R)-3-hydroxy-cis-vacc-11-enoyl-[acyl-carrier protein] -> H2O + Trans-3-cis-11-vacceoyl-[acyl-carrier protein]  (cytosol)
   Genes: WP_085617448.1

42. Enoyl-[acyl-carrier-protein] reductase (NADH) (n-C18:1), EC 1.3.1.9
   H+ + NADH + Trans-3-cis-11-vacceoyl-[acyl-carrier protein] -> NAD+ + Cis-octadec-11-enoyl-[acyl-carrier protein] (n-C18:1)  (cytosol)
   Genes: WP_085614650.1 or WP_085618560.1 or WP_085620409.1

43. Enoyl-[acyl-carrier-protein] reductase (NADPH) (n-C18:1), EC 1.3.1.10
   H+ + NADPH + Trans-3-cis-11-vacceoyl-[acyl-carrier protein] -> NADP+ + Cis-octadec-11-enoyl-[acyl-carrier protein] (n-C18:1)  (cytosol)
   Genes: WP_085614650.1 or WP_085618560.1

44. Acyl-[acyl-carrier-protein] synthetase  (n-C16:0), EC 6.2.1.20
   Acyl carrier protein + ATP + Hexadecanoate (n-C16:0) -> AMP + Palmitoyl-ACP (n-C16:0ACP) + Diphosphate  (cytosol)
   Genes: WP_085616527.1 or (WP_085618959.1 and WP_085620637.1)

45. Acyl-[acyl-carrier-protein] synthetase  (n-C16:1)
   Acyl carrier protein + ATP + Hexadecenoate (n-C16:1) -> AMP + Cis-hexadec-9-enoyl-[acyl-carrier protein] (n-C16:1) + Diphosphate  (cytosol)
   Genes: WP_085616527.1 or (WP_085618959.1 and WP_085620637.1)

46. Acyl-[acyl-carrier-protein] synthetase  (n-C18:1)
   Acyl carrier protein + ATP + Octadecenoate (n-C18:1) -> AMP + Cis-octadec-11-enoyl-[acyl-carrier protein] (n-C18:1) + Diphosphate  (cytosol)
   Genes: WP_085616527.1 or (WP_085618959.1 and WP_085620637.1)

47. Acyl-[acyl-carrier-protein] synthetase  (n-C18:0), EC 6.2.1.20
   Acyl carrier protein + ATP + Octadecanoate (n-C18:0) -> AMP + Octadecanoyl-ACP (n-C18:0ACP) + Diphosphate  (cytosol)
   Genes: WP_085616527.1 or (WP_085618959.1 and WP_085620637.1)

48. Acyl-[acyl-carrier-protein] synthetase  (n-C12:0), EC 6.2.1.
   Acyl carrier protein + ATP + Dodecanoate (n-C12:0) -> AMP + Dodecanoyl-ACP (n-C12:0ACP) + Diphosphate  (cytosol)
   Genes: WP_085616527.1 or (WP_085618959.1 and WP_085620637.1)

49. Acyl-[acyl-carrier-protein] synthetase  (n-C10:0), EC 6.2.1.20
   Acyl carrier protein + ATP + Decanoate (n-C10:0) -> AMP + Decanoyl-ACP (n-C10:0ACP) + Diphosphate  (cytosol)
   Genes: WP_085616527.1 or (WP_085618959.1 and WP_085620637.1)

50. Acyl-[acyl-carrier-protein] synthetase  (n-C8:0), EC 6.2.1.
   Acyl carrier protein + ATP + Octanoate (n-C8:0) -> AMP + Octanoyl-ACP (n-C8:0ACP) + Diphosphate  (cytosol)
   Genes: WP_085616527.1 or (WP_085618959.1 and WP_085620637.1)

51. Enoyl-[acyl-carrier-protein] reductase (NADPH) (n-C16:1), EC 1.3.1.10
   H+ + NADPH + Trans-3-cis-9-palmitoleoyl-[acyl-carrier protein] -> Cis-hexadec-9-enoyl-[acyl-carrier protein] (n-C16:1) + NADP+  (cytosol)
   Genes: WP_085614650.1 or WP_085618560.1

52. Enoyl-[acyl-carrier-protein] reductase (NADPH) (n-C16:0), EC 1.3.1.10
   H+ + NADPH + Trans-Hexadec-2-enoyl-[acyl-carrier protein] -> NADP+ + Palmitoyl-ACP (n-C16:0ACP)  (cytosol)
   Genes: WP_085614650.1 or WP_085618560.1

53. Enoyl-[acyl-carrier-protein] reductase (NADPH) (n-C14:0), EC 2.3.1.86
   H+ + NADPH + Trans-Tetradec-2-enoyl-[acyl-carrier protein] -> Myristoyl-ACP (n-C14:0ACP) + NADP+  (cytosol)
   Genes: WP_085614650.1 or WP_085618560.1

54. Enoyl-[acyl-carrier-protein] reductase (NADPH) (n-C12:0), EC 2.3.1.86
   H+ + NADPH + Trans-Dodec-2-enoyl-[acyl-carrier protein] -> Dodecanoyl-ACP (n-C12:0ACP) + NADP+  (cytosol)
   Genes: WP_085614650.1 or WP_085618560.1

55. Enoyl-[acyl-carrier-protein] reductase (NADPH) (n-C10:0), EC 2.3.1.86
   H+ + NADPH + Trans-Dec-2-enoyl-[acyl-carrier protein] -> Decanoyl-ACP (n-C10:0ACP) + NADP+  (cytosol)
   Genes: WP_085614650.1 or WP_085618560.1

56. Trans-2-decenoyl-ACP isomerase
   Trans-Dec-2-enoyl-[acyl-carrier protein] <-> Cis-dec-3-enoyl-[acyl-carrier protein] (n-C10:1)  (cytosol)
   Genes: WP_085617448.1

57. 3-oxoacyl-[acyl-carrier-protein] synthase (n-C12:1), EC 2.3.1.41
   Cis-dec-3-enoyl-[acyl-carrier protein] (n-C10:1) + H+ + Malonyl-[acyl-carrier protein] -> 3-oxo-cis-dodec-5-enoyl-[acyl-carrier protein] + Acyl carrier protein + CO2  (cytosol)
   Genes: WP_085617258.1 or WP_085618944.1 or WP_085620636.1

58. 3-oxoacyl-[acyl-carrier-protein] reductase (n-C12:1), EC 1.1.1.100
   3-oxo-cis-dodec-5-enoyl-[acyl-carrier protein] + H+ + NADPH -> (R)-3-hydroxy-cis-dodec-5-enoyl-[acyl-carrier protein] + NADP+  (cytosol)
   Genes: WP_085616058.1 or WP_085616938.1 or WP_085619065.1 or WP_085620125.1 or WP_085620638.1 or WP_085621059.1

59. 3-hydroxyacyl-[acyl-carrier-protein] dehydratase (n-C12:1), EC 4.2.1.61
   (R)-3-hydroxy-cis-dodec-5-enoyl-[acyl-carrier protein] -> H2O + Trans-3-cis-5-dodecenoyl-[acyl-carrier protein]  (cytosol)
   Genes: WP_085617448.1

60. Enoyl-[acyl-carrier-protein] reductase (NADH) (n-C12:1), EC 1.3.1.9
   H+ + NADH + Trans-3-cis-5-dodecenoyl-[acyl-carrier protein] -> Cis-dodec-5-enoyl-[acyl-carrier protein] (n-C12:1) + NAD+  (cytosol)
   Genes: WP_085614650.1 or WP_085618560.1 or WP_085620409.1

61. 3-oxoacyl-[acyl-carrier-protein] synthase (n-C14:1), EC 2.3.1.41
   Cis-dodec-5-enoyl-[acyl-carrier protein] (n-C12:1) + H+ + Malonyl-[acyl-carrier protein] -> 3-oxo-cis-myristol-7-eoyl-[acyl-carrier protein] + Acyl carrier protein + CO2  (cytosol)
   Genes: WP_085617258.1 or WP_085618944.1 or WP_085620636.1

62. 3-oxoacyl-[acyl-carrier-protein] reductase (n-C14:1), EC 1.1.1.100
   3-oxo-cis-myristol-7-eoyl-[acyl-carrier protein] + H+ + NADPH -> (R)-3-hydroxy-cis-myristol-7-eoyl-[acyl-carrier protein] + NADP+  (cytosol)
   Genes: WP_085616058.1 or WP_085616938.1 or WP_085619065.1 or WP_085620125.1 or WP_085620638.1 or WP_085621059.1

63. 3-hydroxyacyl-[acyl-carrier-protein] dehydratase (n-C14:1), EC 4.2.1.61
   (R)-3-hydroxy-cis-myristol-7-eoyl-[acyl-carrier protein] -> H2O + Trans-3-cis-7-myristoleoyl-[acyl-carrier protein]  (cytosol)
   Genes: WP_085617448.1

64. Enoyl-[acyl-carrier-protein] reductase (NADH) (n-C14:1), EC 1.3.1.9
   H+ + NADH + Trans-3-cis-7-myristoleoyl-[acyl-carrier protein] -> NAD+ + Cis-tetradec-7-enoyl-[acyl-carrier protein] (n-C14:1)  (cytosol)
   Genes: WP_085614650.1 or WP_085618560.1 or WP_085620409.1

65. Enoyl-[acyl-carrier-protein] reductase (NADPH) (n-C14:1), EC 1.3.1.10
   H+ + NADPH + Trans-3-cis-7-myristoleoyl-[acyl-carrier protein] -> NADP+ + Cis-tetradec-7-enoyl-[acyl-carrier protein] (n-C14:1)  (cytosol)
   Genes: WP_085614650.1 or WP_085618560.1

66. Enoyl-[acyl-carrier-protein] reductase (NADPH) (n-C12:1), EC 1.3.1.10
   H+ + NADPH + Trans-3-cis-5-dodecenoyl-[acyl-carrier protein] -> Cis-dodec-5-enoyl-[acyl-carrier protein] (n-C12:1) + NADP+  (cytosol)
   Genes: WP_085614650.1 or WP_085618560.1

67. Enoyl-[acyl-carrier-protein] reductase (NADPH) (n-C8:0), EC 2.3.1.86
   H+ + NADPH + Trans-Oct-2-enoyl-[acyl-carrier protein] -> NADP+ + Octanoyl-ACP (n-C8:0ACP)  (cytosol)
   Genes: WP_085614650.1 or WP_085618560.1

68. Enoyl-[acyl-carrier-protein] reductase (NADPH) (n-C6:0), EC 2.3.1.86
   H+ + NADPH + Trans-Hex-2-enoyl-[acyl-carrier protein] -> Hexanoyl-ACP (n-C6:0ACP) + NADP+  (cytosol)
   Genes: WP_085614650.1 or WP_085618560.1

69. Enoyl-[acyl-carrier-protein] reductase (NADPH) (n-C4:0), EC 2.3.1.86
   But-2-enoyl-[acyl-carrier protein] + H+ + NADPH -> Butyryl-ACP (n-C4:0ACP) + NADP+  (cytosol)
   Genes: WP_085614650.1 or WP_085618560.1

70. D-alanine-D-alanine ligase (reversible), EC 6.3.2.4
   2 D-Alanine + ATP <-> ADP + D-Alanyl-D-alanine + H+ + Phosphate  (cytosol)
   Genes: WP_085616117.1

71. UDP-N-acetylmuramoyl-L-alanyl-D-glutamyl-meso-2,6-diaminopimeloyl-D-alanyl-D-alanine synthetase, EC 6.3.2.10
   D-Alanyl-D-alanine + ATP + UDP-N-acetylmuramoyl-L-alanyl-D-gamma-glutamyl-meso-2,6-diaminopimelate -> ADP + H+ + Phosphate + UDP-N-acetylmuramoyl-L-alanyl-D-glutamyl-meso-2,6-diaminopimeloyl-D-alanyl-D-alanine  (cytosol)
   Genes: WP_085616549.1

72. Phospho-N-acetylmuramoyl-pentapeptide-transferase (meso-2,6-diaminopimelate), EC 2.7.8.13
   Undecaprenyl phosphate + UDP-N-acetylmuramoyl-L-alanyl-D-glutamyl-meso-2,6-diaminopimeloyl-D-alanyl-D-alanine -> Undecaprenyl-diphospho-N-acetylmuramoyl-L-alanyl-D-glutamyl-meso-2,6-diaminopimeloyl-D-alanyl-D-alanine + UMP  (cytosol)
   Genes: WP_085616135.1

73. UDP-N-acetylglucosamine-N-acetylmuramyl-(pentapeptide)pyrophosphoryl-undecaprenol N-acetylglucosamine transferase, EC 2.4.1.227
   UDP-N-acetyl-D-glucosamine + Undecaprenyl-diphospho-N-acetylmuramoyl-L-alanyl-D-glutamyl-meso-2,6-diaminopimeloyl-D-alanyl-D-alanine -> H+ + Undecaprenyl-diphospho-N-acetylmuramoyl-(N-acetylglucosamine)-L-ala-D-glu-meso-2,6-diaminopimeloyl-D-ala-D-ala + UDP  (cytosol)
   Genes: WP_085616547.1 or WP_085618236.1

74. Ethanolamine ammonia-lyase, EC 4.3.1.7
   Ethanolamine -> Acetaldehyde + Ammonium  (cytosol)

75. Fatty-acid-CoA ligase (decanoate transport via vectoral Co-A coupling)
   ATP [cytosol] + CoA [cytosol] + Decanoate (n-C10:0) [periplasm] + H+ [periplasm] -> AMP [cytosol] + Decanoyl-CoA (n-C10:0CoA) [cytosol] + H+ [cytosol] + Diphosphate [cytosol]
   Genes: WP_085614633.1 or WP_085615995.1

76. Fatty-acid-CoA thioesterase (decanoate), EC 3.1.2.2
   Decanoyl-CoA (n-C10:0CoA) + H2O -> CoA + Decanoate (n-C10:0) + H+  (cytosol)

77. Fatty-acid-CoA ligase (dodecanoate transport via vectoral Co-A coupling)
   ATP [cytosol] + CoA [cytosol] + Dodecanoate (n-C12:0) [periplasm] + H+ [periplasm] -> AMP [cytosol] + Dodecanoyl-CoA (n-C12:0CoA) [cytosol] + H+ [cytosol] + Diphosphate [cytosol]
   Genes: WP_085614633.1 or WP_085615995.1

78. Fatty-acid-CoA ligase (tetradecanoate transport via vectoral Co-A coupling)
   ATP [cytosol] + CoA [cytosol] + H+ [periplasm] + Tetradecanoate (n-C14:0) [periplasm] -> AMP [cytosol] + H+ [cytosol] + Diphosphate [cytosol] + Tetradecanoyl-CoA (n-C14:0CoA) [cytosol]
   Genes: WP_085614633.1 or WP_085615995.1

79. Fatty-acid-CoA thioesterase (tetradecanoate), EC 3.1.2.2
   H2O + Tetradecanoyl-CoA (n-C14:0CoA) -> CoA + H+ + Tetradecanoate (n-C14:0)  (cytosol)
   Genes: WP_085617889.1

80. Fatty-acid-CoA ligase (tetradecenoate transport via vectoral Co-A coupling)
   ATP [cytosol] + CoA [cytosol] + H+ [periplasm] + Tetradecenoate (n-C14:1) [periplasm] -> AMP [cytosol] + H+ [cytosol] + Diphosphate [cytosol] + Tetradecenoyl-CoA (n-C14:1CoA) [cytosol]
   Genes: WP_085615995.1

81. Fatty-acid-CoA thioesterase (tetradecenoate)
   H2O + Tetradecenoyl-CoA (n-C14:1CoA) -> CoA + H+ + Tetradecenoate (n-C14:1)  (cytosol)

82. Fatty-acid-CoA ligase (hexadecanoate transport via vectoral Co-A coupling)
   ATP [cytosol] + CoA [cytosol] + H+ [periplasm] + Hexadecanoate (n-C16:0) [periplasm] -> AMP [cytosol] + H+ [cytosol] + Palmitoyl-CoA (n-C16:0CoA) [cytosol] + Diphosphate [cytosol]
   Genes: WP_085614633.1 or WP_085615995.1

83. Fatty-acid-CoA thioesterase (hexadecanoate), EC 3.1.2.22
   H2O + Palmitoyl-CoA (n-C16:0CoA) -> CoA + H+ + Hexadecanoate (n-C16:0)  (cytosol)
   Genes: WP_085617889.1

84. Fatty-acid-CoA ligase (hexadecenoate transport via vectoral Co-A coupling)
   ATP [cytosol] + CoA [cytosol] + H+ [periplasm] + Hexadecenoate (n-C16:1) [periplasm] -> AMP [cytosol] + H+ [cytosol] + Hexadecenoyl-CoA (n-C16:1CoA) [cytosol] + Diphosphate [cytosol]
   Genes: WP_085615995.1

85. Fatty-acid-CoA thioesterase (hexadecenoate)
   H2O + Hexadecenoyl-CoA (n-C16:1CoA) -> CoA + H+ + Hexadecenoate (n-C16:1)  (cytosol)
   Genes: WP_085617889.1

86. Fatty-acid-CoA ligase (octadecanoate transport via vectoral Co-A coupling)
   ATP [cytosol] + CoA [cytosol] + H+ [periplasm] + Octadecanoate (n-C18:0) [periplasm] -> AMP [cytosol] + H+ [cytosol] + Diphosphate [cytosol] + Stearoyl-CoA (n-C18:0CoA) [cytosol]
   Genes: WP_085615995.1

87. Fatty-acid-CoA ligase (octadecenoate transport via vectoral Co-A coupling)
   ATP [cytosol] + CoA [cytosol] + H+ [periplasm] + Octadecenoate (n-C18:1) [periplasm] -> AMP [cytosol] + H+ [cytosol] + Octadecenoyl-CoA (n-C18:1CoA) [cytosol] + Diphosphate [cytosol]
   Genes: WP_085615995.1

88. Fatty-acid-CoA ligase (hexanoate transport via vectoral Co-A coupling)
   ATP [cytosol] + CoA [cytosol] + H+ [periplasm] + Hexanoate (n-C6:0) [periplasm] -> AMP [cytosol] + H+ [cytosol] + Hexanoyl-CoA (n-C6:0CoA) [cytosol] + Diphosphate [cytosol]
   Genes: WP_085614633.1 or WP_085615995.1

89. Fatty-acid-CoA ligase (octanoate transport via vectoral Co-A coupling)
   ATP [cytosol] + CoA [cytosol] + H+ [periplasm] + Octanoate (n-C8:0) [periplasm] -> AMP [cytosol] + H+ [cytosol] + Octanoyl-CoA (n-C8:0CoA) [cytosol] + Diphosphate [cytosol]
   Genes: WP_085614633.1 or WP_085615995.1

90. Fatty-acid-CoA thioesterase (octanoate)
   H2O + Octanoyl-CoA (n-C8:0CoA) -> CoA + H+ + Octanoate (n-C8:0)  (cytosol)

91. Glucosamine-1-phosphate N-acetyltransferase, EC 2.3.1.157
   Acetyl-CoA + D-Glucosamine 1-phosphate -> N-Acetyl-D-glucosamine 1-phosphate + CoA + H+  (cytosol)
   Genes: WP_085621135.1

92. UDP-N-acetylglucosamine diphosphorylase, EC 2.7.7.23
   N-Acetyl-D-glucosamine 1-phosphate + H+ + UTP -> Diphosphate + UDP-N-acetyl-D-glucosamine  (cytosol)
   Genes: WP_085621135.1

93. UDP-N-acetylglucosamine 1-carboxyvinyltransferase, EC 2.5.1.7
   Phosphoenolpyruvate + UDP-N-acetyl-D-glucosamine -> Phosphate + UDP-N-acetyl-3-O-(1-carboxyvinyl)-D-glucosamine  (cytosol)
   Genes: WP_085616286.1

94. UDP-N-acetylenolpyruvoylglucosamine reductase, EC 1.3.1.98
   H+ + NADPH + UDP-N-acetyl-3-O-(1-carboxyvinyl)-D-glucosamine -> NADP+ + UDP-N-acetylmuramate  (cytosol)
   Genes: WP_085616119.1

95. UDP-N-acetylmuramoyl-L-alanine synthetase, EC 6.3.2.8
   L-Alanine + ATP + UDP-N-acetylmuramate -> ADP + H+ + Phosphate + UDP-N-acetylmuramoyl-L-alanine  (cytosol)
   Genes: WP_085616121.1

96. UDP-N-acetylmuramoyl-L-alanyl-D-glutamate synthetase, EC 6.3.2.9
   ATP + D-Glutamate + UDP-N-acetylmuramoyl-L-alanine -> ADP + H+ + Phosphate + UDP-N-acetylmuramoyl-L-alanyl-D-glutamate  (cytosol)
   Genes: WP_085616134.1

97. UDP-N-acetylmuramoyl-L-alanyl-D-glutamyl-meso-2,6-diaminopimelate synthetase, EC 6.3.2.13
   Meso-2,6-Diaminoheptanedioate + ATP + UDP-N-acetylmuramoyl-L-alanyl-D-glutamate -> ADP + H+ + Phosphate + UDP-N-acetylmuramoyl-L-alanyl-D-gamma-glutamyl-meso-2,6-diaminopimelate  (cytosol)
   Genes: WP_085616137.1

98. UTP-glucose-1-phosphate uridylyltransferase (irreversible), EC 2.7.7.9
   D-Glucose 1-phosphate + H+ + UTP -> Diphosphate + UDPglucose  (cytosol)
   Genes: WP_085620601.1

99. UDPglucose 6-dehydrogenase, EC 1.1.1.22
   H2O + 2 NAD+ + UDPglucose -> 3 H+ + 2 NADH + UDP-D-glucuronate  (cytosol)
   Genes: WP_085620600.1

100. Glutamine-fructose-6-phosphate transaminase, EC 2.6.1.16
   D-Fructose 6-phosphate + L-Glutamine -> D-Glucosamine 6-phosphate + L-Glutamate  (cytosol)
   Genes: WP_085620993.1 or WP_085621136.1

101. Phosphoglucosamine mutase, EC 5.4.2.10
   D-Glucosamine 1-phosphate <-> D-Glucosamine 6-phosphate  (cytosol)
   Genes: WP_085618394.1

102. Murein D,D-carboxypeptidase (murein5px4p) (periplasm), EC 3.4.16.4
   H2O + Two disacharide linked murein units, pentapeptide crosslinked tetrapeptide (A2pm->D-ala) (middle of chain) -> D-Alanine + Two disacharide linked murein units, tetrapeptide corsslinked tetrapeptide (A2pm->D-ala) (middle of chain)  (extracellular space)
   Genes: WP_085620298.1

103. Murein D,D-carboxypeptidase (murein5px4px4p) (periplasm), EC 3.4.16.4
   H2O + Three disacharide linked murein units (pentapeptide crosslinked tetrapeptide (A2pm->D-ala) tetrapeptide corsslinked tetrapeptide (A2pm->D-ala)) (middle of chain) -> D-Alanine + Three disacharide linked murein units (tetrapeptide crosslinked tetrapeptide (A2pm->D-ala) & tetrapeptide corsslinked tetrapeptide (A2pm->D-ala)) (middle of chain)  (extracellular space)
   Genes: WP_085620298.1

104. Murein D,D-carboxypeptidase (murein5p5p) (periplasm), EC 3.4.16.4
   H2O + Two linked disacharide pentapeptide murein units (uncrosslinked, middle of chain) -> D-Alanine + Two linked disacharide pentapeptide and tetrapeptide murein units (uncrosslinked, middle of chain)  (extracellular space)
   Genes: WP_085620298.1

105. Murein D,D-carboxypeptidase (murein5p4p) (periplasm), EC 3.4.16.4
   H2O + Two linked disacharide pentapeptide and tetrapeptide murein units (uncrosslinked, middle of chain) -> D-Alanine + Two linked disacharide tetrapeptide murein units (uncrosslinked, middle of chain)  (extracellular space)
   Genes: WP_085620298.1

106. Murein D,D-carboxypeptidase (murein5p3p) (periplasm), EC 3.4.16.4
   H2O + Two linked disacharide pentapeptide and tripeptide murein units (uncrosslinked, middle of chain) -> D-Alanine + Two linked disacharide tetrapeptide and tripeptide murein units (uncrosslinked, middle of chain)  (extracellular space)
   Genes: WP_085620298.1

107. Myo-inositol 1-phosphatase, EC 3.1.3.25
   H2O + 1D-myo-Inositol 1-phosphate -> Myo-Inositol + Phosphate  (cytosol)
   Genes: WP_085616669.1 or WP_085617288.1 or WP_085618686.1 or WP_085618816.1

108. DTDP-4-dehydrorhamnose reductase, EC 1.1.1.133
   DTDP-4-dehydro-6-deoxy-L-mannose + H+ + NADPH -> DTDP-L-rhamnose + NADP+  (cytosol)
   Genes: WP_085621141.1

109. Undecaprenyl-diphosphatase
   H2O + Undecaprenyl diphosphate -> H+ + Phosphate + Undecaprenyl phosphate  (cytosol)
   Genes: WP_085616893.1

110. Undecaprenyl phosphate 4-amino-4-deoxy L-arabinose synthase
   Undecaprenyl phosphate + Uridine 5''-diphospho-{beta}-4-deoxy-4-amino-L-arabinose -> Undecaprenyl phosphate-4-amino-4-deoxy-L-arabinose + UDP  (cytosol)
   Genes: WP_085618731.1

111. Undecaprenyl-diphosphatase (periplasm)
   H2O + Undecaprenyl diphosphate -> H+ + Phosphate + Undecaprenyl phosphate  (extracellular space)
   Genes: WP_085616893.1

112. GDP-mannose phyrophosphatase, EC 3.6.1.21
   GDP-D-mannose + H2O -> GMP + 2 H+ + D-Mannose 1-phosphate  (cytosol)
   Genes: WP_085620920.1

113. Mannose-1-phosphate guanylyltransferase (GDP), EC 2.7.7.22
   GDP + H+ + D-Mannose 1-phosphate -> GDP-D-mannose + Phosphate  (cytosol)
   Genes: WP_085614698.1 or WP_085614908.1

Genes: WP_085617448.1, WP_085616058.1, WP_085616938.1, WP_085619065.1, WP_085620125.1, WP_085620638.1, WP_085621059.1, WP_085617258.1, WP_085618944.1, WP_085620636.1, WP_085616527.1, WP_085618959.1, WP_085620637.1, WP_085616117.1, WP_085614650.1, WP_085618560.1, WP_085620409.1, WP_085617889.1, WP_085614633.1, WP_085615995.1, WP_085621135.1, WP_085620601.1, WP_085620920.1, WP_085620993.1, WP_085621136.1, WP_085614698.1, WP_085614908.1, WP_085620298.1, WP_085616669.1, WP_085617288.1, WP_085618686.1, WP_085618816.1, WP_085616135.1, WP_085618394.1, WP_085621141.1, WP_085616137.1, WP_085616286.1, WP_085616547.1, WP_085618236.1, WP_085616134.1, WP_085616121.1, WP_085616119.1, WP_085616893.1, WP_085620600.1, WP_085616549.1, WP_085618731.1